Ubiquinone biosynthesis in Kluyvera cryocrescens

Class: Cofactor biosynthesis. Proteins placed by automatic annotation (unreviewed entries).

Member: 2-methoxy-6-polyprenyl-1,4-benzoquinol methylase (EC 2.1.1.201); demethylmenaquinone methyltransferase (EC 2.1.1.163). Genes: ubiE (NCTC12993_04109, A0A2X3E9B8)
  a 2-methoxy-6-(all-trans-polyprenyl)benzene-1,4-diol + S-adenosyl-L-methionine = a 5-methoxy-2-methyl-3-(all-trans-polyprenyl)benzene-1,4-diol + S-adenosyl-L-homocysteine + H(+) [RHEA:28286]
  a 2-demethylmenaquinol + S-adenosyl-L-methionine = a menaquinol + S-adenosyl-L-homocysteine + H(+) [RHEA:42640]
Other members. Genes: yhbU_1 (NCTC12993_01683, A0A2X3E5Q8), ubiT (NCTC12993_01682, A0A2X3EHB4), ubiB (NCTC12993_04111, A0A2X3G653), yqiC (NCTC12993_01474, A0A485AEJ4), ubiF_1 (NCTC12993_02379, A0A485AMT7), pepP (NCTC12993_02378, A0A485APN8), ubiV (NCTC12993_01684, A0A485AVN8), ubiJ (NCTC12993_04110, A0A485B6R6), ubiF_3 (NCTC12993_06589, A0A485CL56)
